Homologous recombination - Beta vulgaris (sugar beet)
KEGG pathway bvg03440
Organism: Beta vulgaris (sugar beet) (Eukaryotes > Plants > Eudicots > Goosefoot family)
Genes are placed on KEGG's reference pathway by orthology. The organism may not use every step.
Class: Genetic Information Processing > Replication and repair

Homologous recombination (HR) is essential for the accurate repair of DNA double-strand breaks (DSBs), potentially lethal lesions. HR takes place in the late S-G2 phase of the cell cycle and involves the generation of a single-stranded region of DNA, followed by strand invasion, formation of a Holliday junction, DNA synthesis using the intact strand as a template, branch migration and resolution. It is investigated that RecA/Rad51 family proteins play a central role. The breast cancer susceptibility protein Brca2 and the RecQ helicase BLM (Bloom syndrome mutated) are tumor suppressors that maintain genome integrity, at least in part, through HR.

## Interactions and regulation (reference wiring, genes placed by orthology)
Key: -> activation, -| inhibition, => induced expression, =| repressed expression, --- binding, -+- dissociation, ..> indirect effect, -/- lost interaction, ... state change.
LOC104889779 --- LOC104907235
LOC104889779 is linked to LOC104896702 (relation type not given)
LOC104901128 --- LOC104893213/LOC104894746
104886487 [BABAM] --- 104905121 [BRE]; 104904591 [BRCC3]
LOC104892556 --- LOC104894253

## Genes
LOC104908216 (104908216): single-stranded DNA-binding protein [K03111]
LOC104907597 (104907597): DNA repair protein recA homolog 1 [K03553]
LOC104909036 (104909036): DNA repair protein recA homolog 3 [K03553]
LOC104889482 (104889482): DNA polymerase I A [K02335; EC 2.7.7.7]
LOC104896864 (104896864): ATP-dependent DNA helicase homolog RECG [K03655; EC 5.6.2.4]
LOC104889779 (104889779): DNA repair protein RAD50 [K10866; EC 3.6.-.-]
LOC104907235 (104907235): double-strand break repair protein MRE11 [K10865]
LOC104896702 (104896702): nijmegen breakage syndrome 1 protein [K10867]
104894278: serine/threonine-protein kinase ATM [K04728; EC 2.7.11.1]
104899222: BRCA1-associated RING domain protein 1 [K10683]
104901168: protein BREAST CANCER SUSCEPTIBILITY 1 homolog [K10683]
LOC104901128 (104901128): Fanconi anemia group J protein homolog [K15362; EC 5.6.2.3]
LOC104893213 (104893213): DNA topoisomerase 2-binding protein 1-A [K10728]
LOC104894746 (104894746): BRCT domain-containing protein At4g02110 [K10728]
104886487: hypothetical protein [K20776]
104905121: BRCA1-A complex subunit BRE [K12173]
104904591: lys-63-specific deubiquitinase BRCC36 [K11864; EC 3.4.19.-]
LOC104892556 (104892556): protein BREAST CANCER SUSCEPTIBILITY 2 homolog B [K08775]
LOC104894253 (104894253): protein DSS1 HOMOLOG ON CHROMOSOME V [K10881]
104884669: replication protein A 70 kDa DNA-binding subunit A [K07466]
104893066: replication protein A 70 kDa DNA-binding subunit A [K07466]
104907896: replication protein A 70 kDa DNA-binding subunit B [K07466]
LOC104902405 (104902405): replication protein A 32 kDa subunit B [K10739]
LOC104886674 (104886674): replication protein A 32 kDa subunit A [K10739]
LOC104887682 (104887682): replication protein A 14 kDa subunit B-like [K10740]
LOC104901695 (104901695): DNA repair protein RAD51 homolog [K04482]
LOC104905386 (104905386): DNA repair protein RAD51 homolog 3 [K10870]
LOC104900458 (104900458): DNA repair protein RAD51 homolog 4 [K10871]
LOC104884415 (104884415): DNA repair protein XRCC2 homolog [K10879]
LOC104907735 (104907735): DNA repair protein XRCC3 homolog [K10880]
104883150: DNA repair protein XRCC3 homolog [K10880]
104885524: DNA repair protein XRCC3 homolog [K10880]
LOC104905956 (104905956): SNF2 domain-containing protein CLASSY 1 [K10875; EC 5.6.2.-]
LOC104904306 (104904306): protein CHROMATIN REMODELING 35 [K10875; EC 5.6.2.-]
LOC104904480 (104904480): protein CHROMATIN REMODELING 25 [K10875; EC 5.6.2.-]
LOC104903989 (104903989): protein CHROMATIN REMODELING 35 [K10875; EC 5.6.2.-]
LOC104908084 (104908084): SNF2 domain-containing protein CLASSY 4-like [K10875; EC 5.6.2.-]
LOC104908089 (104908089): SNF2 domain-containing protein CLASSY 4-like [K10875; EC 5.6.2.-]
LOC104890594 (104890594): DNA polymerase delta catalytic subunit [K02327; EC 2.7.7.7]
LOC104889194 (104889194): DNA polymerase delta small subunit [K02328]
LOC104891331 (104891331): hypothetical protein [K03504]
LOC104890137 (104890137): DNA polymerase delta subunit 4 [K03505]
LOC104904548 (104904548): ATP-dependent DNA helicase Q-like 4A [K10901; EC 5.6.2.4]
LOC104889718 (104889718): DNA topoisomerase 3-beta [K03165; EC 5.6.2.1]
LOC104890580 (104890580): DNA topoisomerase 3-alpha [K03165; EC 5.6.2.1]
LOC104906325 (104906325): crossover junction endonuclease MUS81 [K08991; EC 3.1.22.-]
LOC104895492 (104895492): crossover junction endonuclease EME1B-like [K10882; EC 3.1.22.-]
